Organism: Kushneria avicenniae. Proteins placed by automatic annotation (unreviewed entries).

Sub-pathway: pyridoxine 5'-phosphate from D-erythrose 4-phosphate
Step 2 of 5: 4-phosphoerythronate dehydrogenase (EC 1.1.1.290). Genes: pdxB (SAMN05421848_1251, A0A1I1II95)
  4-phospho-D-erythronate + NAD(+) = (R)-3-hydroxy-2-oxo-4-phosphooxybutanoate + NADH + H(+) [RHEA:18829]
Step 3 of 5: phosphoserine transaminase (EC 2.6.1.52). Genes: serC (SAMN05421848_2783, A0A1I1M4W2)
  4-(phosphooxy)-L-threonine + 2-oxoglutarate = (R)-3-hydroxy-2-oxo-4-phosphooxybutanoate + L-glutamate [RHEA:16573]
  O-phospho-L-serine + 2-oxoglutarate = 3-phosphooxypyruvate + L-glutamate [RHEA:14329]
Step 4 of 5: 4-hydroxythreonine-4-phosphate dehydrogenase (EC 1.1.1.262). Genes: pdxA (SAMN05421848_3080, A0A1I1MN41)
  4-(phosphooxy)-L-threonine + NAD(+) = 3-amino-2-oxopropyl phosphate + CO2 + NADH [RHEA:32275]
Step 5 of 5: pyridoxine 5'-phosphate synthase (EC 2.6.99.2). Genes: pdxJ (SAMN05421848_0265, A0A1I1FTE6)
  3-amino-2-oxopropyl phosphate + 1-deoxy-D-xylulose 5-phosphate = pyridoxine 5'-phosphate + phosphate + 2 H2O + H(+) [RHEA:15265]

Pathway: pyridoxine 5'-phosphate biosynthesis (cofactor biosynthesis) in Kushneria avicenniae.
